Phosphate and sulfur in Nocardiopsis potens DSM 45234
Subsystem of EMBL GEMs Nocardiopsis potens DSM 45234, a genome-scale metabolic model of Nocardiopsis potens DSM 45234. It holds 3 reactions and 1 gene.
The model file names no subsystems; reactions are grouped by the subsystem or pathway that their identifiers have in BiGG, VMH, KEGG or MetaCyc, so a group may be only a fragment of its pathway.

reaction | equation | compartment | EC | gene rule | PMID
FDMO_1: FmnRD dependent monooxygenase  methanesulfonate | Methanesulfonate + O2 + Flavin mononucleotide reduced -> Formaldehyde + FMN + H+ + H2O + Sulfite | cytosol | - | WP_017591047.1 | -
FDMO3_1: FMN dependent monooxygenase  hexanesulfonate | O2 + Flavin mononucleotide reduced + Hexanesulfonate -> FMN + H+ + H2O + Sulfite + Hexanal | cytosol | - | WP_017591047.1 | -
FDMO4_1: FMN dependent monooxygenase  taurine | O2 + Taurine + Flavin mononucleotide reduced -> FMN + H+ + H2O + Sulfite + Aminoacetaldehyde | cytosol | - | WP_017591047.1 | -